MapMan bin: Photosynthesis > photophosphorylation > photosystem II > photosynthetic acclimation > non-photochemical quenching (NPQ) > qE/qZ-type quenching > regulatory protein (FLAP1)
Species: Coffea canephora
Database: MapMan bin assignment (PLAZA 5.0)
Identifier: 1.1.1.5.3.1.4
Parent bin: Photosynthesis > photophosphorylation > photosystem II > photosynthetic acclimation > non-photochemical quenching (NPQ) > qE/qZ-type quenching

Genes assigned to this bin (2):
- Cc02_g31530
- Cc02_g31610
